Organism: Snuella sedimenti. Proteins placed by automatic annotation (unreviewed entries).

Sub-pathway: malonyl-CoA from acetyl-CoA
Step 1 of 1: biotin carboxylase (EC 6.3.4.14). Genes: accC (JF259_09940, A0A8J7LTI3), accC (JF259_15310, A0A8J7LZ16)
  N(6)-biotinyl-L-lysyl-[protein] + hydrogencarbonate + ATP = N(6)-carboxybiotinyl-L-lysyl-[protein] + ADP + phosphate + H(+) [RHEA:13501]
Step 1 of 1: acetyl-CoA carboxytransferase (EC 2.1.3.15). Genes: accA (JF259_04455, A0A8J7IGA4), accD (JF259_07000, A0A8J7LRZ5)
  N(6)-carboxybiotinyl-L-lysyl-[protein] + acetyl-CoA = N(6)-biotinyl-L-lysyl-[protein] + malonyl-CoA [RHEA:54728]

Pathway: malonyl-CoA biosynthesis (lipid metabolism) in Snuella sedimenti.
